EMBL GEMs Prevotella pallens ATCC 700821: Amino Acid Metabolism
Organism: Prevotella pallens ATCC 700821
3 reactions and 4 genes.
The model file names no subsystems; reactions are grouped by the subsystem or pathway that their identifiers have in BiGG, VMH, KEGG or MetaCyc, so a group may be only a fragment of its pathway.

- L-Aspartate 4-semialdehyde + H+ + Nicotinamide adenine dinucleotide phosphate - reduced + Putrescine => H2O + Nicotinamide adenine dinucleotide phosphate + Carboxyspermidine in the cytosol. Carboxyspermidine dehydrogenase (EC 1.5.1.43), encoded by WP_006045464.1.
- H+ + Carboxyspermidine => CO2 + Spermidine in the cytosol. Carboxynorspermidine decarboxylase (EC 4.1.1.96), encoded by WP_006044738.1.
- Glyceraldehyde 3-phosphate + L-Glutamine + Alpha-D-Ribose 5-phosphate => L-Glutamate + H+ + 3 H2O + Phosphate + Pyridoxal 5'-phosphate in the cytosol. Pyridoxal-5-phosphate synthase, encoded by WP_006044133.1 and pdxS.

Genes: WP_006044738.1, WP_006045464.1, WP_006044133.1, pdxS